Pyridoxal 5'-phosphate salvage in Massarina eburnea CBS 473.64

Class: Cofactor metabolism. Proteins placed by automatic annotation (unreviewed entries).

Other members. Genes: P280DRAFT_513333 (A0A6A6SC41)
